Cysteine Metabolism in Rathayibacter tritici NCPPB 1953
Subsystem of EMBL GEMs Rathayibacter tritici NCPPB 1953, a genome-scale metabolic model of Rathayibacter tritici NCPPB 1953. It holds 10 reactions and 10 genes.
The model file names no subsystems; reactions are grouped by the subsystem or pathway that their identifiers have in BiGG, VMH, KEGG or MetaCyc, so a group may be only a fragment of its pathway.

reaction | equation | compartment | EC | gene rule | PMID
Alanyl aminopeptidase (cys-gly) | Cys-Gly + H2O → L-Cysteine + Glycine | cytosol | 3.4.13.18 | WP_068253215.1 or WP_068253316.1 | -
Cysteine synthase  Thiosulfate | O-Acetyl-L-serine + Reduced thioredoxin + Thiosulfate ⇌ Acetate + L-Cysteine + H+ + Sulfite + Oxidized thioredoxin | cytosol | 2.5.1.47, 2.5.1.49, 4.2.99.8 | - | -
Sulfite reductase  NADPH2 | 5 H+ + 3 NADPH + Sulfite → 3 H2O + Hydrogen sulfide + 3 NADP+ | cytosol | 1.8.1.2 | - | -
Cysteine synthase | O-Acetyl-L-serine + Hydrogen sulfide → Acetate + L-Cysteine + H+ | cytosol | 2.5.1.65 | WP_068255444.1 or WP_084416154.1 | -
Sulfate adenyltransferase | ATP + GTP + H2O + Sulfate → Adenosine 5'-phosphosulfate + GDP + Phosphate + Diphosphate | cytosol | 2.7.7.4 | WP_068251449.1 | -
Adenylyl-sulfate kinase | Adenosine 5'-phosphosulfate + ATP → ADP + H+ + 3'-Phosphoadenylyl sulfate | cytosol | 2.7.1.25 | WP_068254935.1 | -
Phosphoadenylyl-sulfate reductase (thioredoxin) | 3'-Phosphoadenylyl sulfate + Reduced thioredoxin → 2 H+ + Adenosine 3',5'-bisphosphate + Sulfite + Oxidized thioredoxin | cytosol | 1.8.4.8 | WP_068252599.1 or WP_068256722.1 | -
3',5'-bisphosphate nucleotidase | H2O + Adenosine 3',5'-bisphosphate → AMP + Phosphate | cytosol | 3.1.3.7 | - | -
Serine O-acetyltransferase | Acetyl-CoA + L-Serine ⇌ O-Acetyl-L-serine + CoA | cytosol | 2.3.1.30 | WP_068255440.1 | -
O-acetyl-L-serine sulfhydrylase | O-Acetyl-L-serine + Thiosulfate → Acetate + S-Sulfo-L-cysteine | cytosol | 2.5.1.47 | WP_068254074.1 | -